Proteasomal Pup-dependent pathway in Actinophytocola xinjiangensis

Class: Protein degradation. Proteins placed by automatic annotation (unreviewed entries).

Other members. Genes: pafA (BLA60_09635, A0A7Z0WPB2), prcB (BLA60_09645, A0A7Z0WPD2), prcA (BLA60_09640, A0A7Z0WQH4), pup (BLA60_09650, A0A7Z0WR60)
